Organism: Xanthomonas graminis pv. arrhenatheri LMG 727. Proteins placed by automatic annotation (unreviewed entries).

Member: anhydro-N-acetylmuramic acid kinase (EC 2.7.1.170). Genes: anmK (XTALMG727_3614, A0A0K3A6A6)
  1,6-anhydro-N-acetyl-beta-muramate + ATP + H2O = N-acetyl-D-muramate 6-phosphate + ADP + H(+) [RHEA:24952]

Pathway: 1,6-anhydro-N-acetylmuramate degradation (amino-sugar metabolism) in Xanthomonas graminis pv. arrhenatheri LMG 727.
